# Viral life cycle - HIV-1 - Ruania alkalisoli
KEGG pathway halt03250
Organism: Ruania alkalisoli (Prokaryotes > Bacteria > Actinomycetota > Ruania)
Projected from a reference pathway through KEGG orthologs, so not all of it need apply to this organism.
Class: Genetic Information Processing > Information processing in viruses

Genes:
- IM660_00565: peptidylprolyl isomerase [K03767; EC 5.2.1.8]
